# Folate biosynthesis - Candidatus Nitrosotenuis chungbukensis
KEGG pathway nck00790
Organism: Candidatus Nitrosotenuis chungbukensis (Prokaryotes > Archaea > Nitrososphaerota > Nitrosotenuis)
Derived from the reference map by orthology, which does not show that the pathway is active here.
Class: Metabolism > Metabolism of cofactors and vitamins

[Reactions]
* 6-(Hydroxymethyl)-7,8-dihydropterin => 6-Hydroxymethyl-7,8-dihydropterin diphosphate. ATP + 6-(Hydroxymethyl)-7,8-dihydropterin <=> AMP + 6-Hydroxymethyl-7,8-dihydropterin diphosphate (R03503, EC 2.7.6.3). Catalysed by 2-amino-4-hydroxy-6-hydroxymethyldihydropteridine diphosphokinase: QVH35_04975.
* 6-(Hydroxymethyl)-7,8-dihydropterin => Dihydropteroate. 6-(Hydroxymethyl)-7,8-dihydropterin + 4-Aminobenzoate <=> Dihydropteroate + H2O (R03066, EC 2.5.1.15). Catalysed by dihydropteroate synthase: folP (QVH35_04980).
* 6-Hydroxymethyl-7,8-dihydropterin diphosphate => Dihydropteroate. 6-Hydroxymethyl-7,8-dihydropterin diphosphate + 4-Aminobenzoate <=> Diphosphate + Dihydropteroate (R03067, EC 2.5.1.15). Catalysed by dihydropteroate synthase: folP.
* 7,8-Dihydroneopterin 3'-triphosphate => 6-Carboxy-5,6,7,8-tetrahydropterin. 7,8-Dihydroneopterin 3'-triphosphate + H2O <=> 6-Carboxy-5,6,7,8-tetrahydropterin + Acetaldehyde + Triphosphate (R09959, EC 4.1.2.50). Catalysed by 6-pyruvoyltetrahydropterin/6-carboxytetrahydropterin synthase: QVH35_00810.
* 6-Carboxy-5,6,7,8-tetrahydropterin => 7-Carboxy-7-carbaguanine. 6-Carboxy-5,6,7,8-tetrahydropterin <=> 7-Carboxy-7-carbaguanine + Ammonia (R10002, EC 4.3.99.3). Catalysed by 7-carboxy-7-deazaguanine synthase: QVH35_03050.
* 7-Carboxy-7-carbaguanine => 7-Cyano-7-carbaguanine. 2 ATP + Ammonia + 7-Carboxy-7-carbaguanine <=> 2 AMP + 2 Diphosphate + 7-Cyano-7-carbaguanine (R09978, EC 6.3.4.20). Catalysed by 7-cyano-7-deazaguanine synthase: QVH35_03035.
* 7,8-Dihydroneopterin 3'-triphosphate => 6-Pyruvoyltetrahydropterin. 7,8-Dihydroneopterin 3'-triphosphate <=> 6-Pyruvoyltetrahydropterin + Triphosphate (R04286, EC 4.2.3.12). Catalysed by 6-pyruvoyltetrahydropterin/6-carboxytetrahydropterin synthase: QVH35_00810.
* 4-(beta-D-Ribofuranosyl)aniline 5'-phosphate + 6-Hydroxymethyl-7,8-dihydropterin diphosphate => N-[(7,8-Dihydropterin-6-yl)methyl]-4-(beta-D-ribofuranosyl)aniline 5'-phosphate. 6-Hydroxymethyl-7,8-dihydropterin diphosphate + 4-(beta-D-Ribofuranosyl)aniline 5'-phosphate <=> N-[(7,8-Dihydropterin-6-yl)methyl]-4-(beta-D-ribofuranosyl)aniline 5'-phosphate + Diphosphate (R10339, EC 2.5.1.105). Catalysed by 7,8-dihydropterin-6-yl-methyl-4-(beta-D-ribofuranosyl)aminobenzene 5'-phosphate synthase: QVH35_07055.
* 4a-Hydroxytetrahydrobiopterin => Dihydrobiopterin. 4a-Hydroxytetrahydrobiopterin <=> Dihydrobiopterin + H2O (R04734, EC 4.2.1.96). Catalysed by 4a-hydroxytetrahydrobiopterin dehydratase: QVH35_00790.
